Organism: Virgibacillus necropolis. Proteins placed by automatic annotation (unreviewed entries).

Other members. Genes: lspA (CFK40_12850, A0A221MDU3)

Pathway: lipoprotein biosynthesis (signal peptide cleavage) (protein modification) in Virgibacillus necropolis.
